MapMan bin: RNA processing > organelle machinery > pre-mRNA splicing > mitochondrial RNA splicing > splicing factor (CFM9)
Species: Digitaria exilis
Database: MapMan bin assignment (PLAZA 5.0)
Identifier: 16.11.4.2.7
Parent bin: RNA processing > organelle machinery > pre-mRNA splicing > mitochondrial RNA splicing

Genes assigned to this bin (1):
- Dexi3B01G0011300
